Pathway: Fructose and mannose metabolism - Methanobrevibacter ruminantium
KEGG pathway mru00051
Organism: Methanobrevibacter ruminantium (Prokaryotes > Archaea > Methanobacteriota > Methanobrevibacter)
The steps and any description are KEGG's general ones. This genome's genes are matched to them by orthology.
Class: Metabolism > Carbohydrate metabolism

[Reactions]
D-Mannose 6-phosphate <=> D-Mannose 1-phosphate (R01818, EC 5.4.2.8). Catalysed by phosphomannomutase / phosphoglucomutase: glmM2 (mru_0449).
D-Fructose 1,6-bisphosphate => D-Fructose 6-phosphate. D-Fructose 1,6-bisphosphate + H2O <=> D-Fructose 6-phosphate + Orthophosphate (R00762, EC 3.1.3.11). Catalysed by fructose 1,6-bisphosphate aldolase/phosphatase: fbp (mru_0498).
D-Fructose 1,6-bisphosphate <=> D-Glyceraldehyde 3-phosphate. D-Fructose 1,6-bisphosphate <=> Glycerone phosphate + D-Glyceraldehyde 3-phosphate (R01068, EC 4.1.2.13). Catalysed by fructose 1,6-bisphosphate aldolase/phosphatase: fbp; fructose-bisphosphate aldolase / 2-amino-3,7-dideoxy-D-threo-hept-6-ulosonate synthase: mru_0997.
D-Glyceraldehyde 3-phosphate <=> Glycerone phosphate (R01015, EC 5.3.1.1). Catalysed by triosephosphate isomerase (TIM): tpiA (mru_1822).
D-Fructose 1-phosphate <=> Glycerone phosphate + D-Glyceraldehyde (R02568, EC 4.1.2.13). Catalysed by fructose 1,6-bisphosphate aldolase/phosphatase: fbp; fructose-bisphosphate aldolase / 2-amino-3,7-dideoxy-D-threo-hept-6-ulosonate synthase: mru_0997.
L-Fuculose 1-phosphate => (S)-Lactaldehyde + Glycerone phosphate. L-Fuculose 1-phosphate <=> Glycerone phosphate + (S)-Lactaldehyde (R02262, EC 4.1.2.17). Catalysed by L-fuculose-phosphate aldolase: fucA (mru_2213).
